Lipid IV(A) biosynthesis in Campylobacter hyointestinalis subsp. hyointestinalis

Class: Glycolipid biosynthesis. Proteins placed by automatic annotation (unreviewed entries).

Sub-pathway: lipid IV(A) from (3R)-3-hydroxytetradecanoyl-[acyl-carrier-protein] and UDP-N-acetyl-alpha-D-glucosamine
Step 1 of 6: acyl-[acyl-carrier-protein]--UDP-N-acetylglucosamine O-acyltransferase (EC 2.3.1.129). Genes: lpxA (ERS686654_00768, A0A2S5J7Z3)
  a (3R)-hydroxyacyl-[ACP] + UDP-N-acetyl-alpha-D-glucosamine = a UDP-3-O-[(3R)-3-hydroxyacyl]-N-acetyl-alpha-D-glucosamine + holo-[ACP] [RHEA:67812]
Step 2 of 6: UDP-3-O-acyl-N-acetylglucosamine deacetylase (EC 3.5.1.108). Genes: lpxC (ERS686654_00815, A0A2S5JB13)
  a UDP-3-O-[(3R)-3-hydroxyacyl]-N-acetyl-alpha-D-glucosamine + H2O = a UDP-3-O-[(3R)-3-hydroxyacyl]-alpha-D-glucosamine + acetate [RHEA:67816]
Step 6 of 6: tetraacyldisaccharide 4'-kinase (EC 2.7.1.130). Genes: lpxK (ERS686654_00501, A0A0S4RPZ6)
  a lipid A disaccharide + ATP = a lipid IVA + ADP + H(+) [RHEA:67840]
